Gut microbiome atlas model msp_0269: Thiamine metabolism
Organism: unclassified Clostridiales 5 (metagenomic species pangenome msp_0269)
10 reactions.
The model file names no subsystems; reactions are grouped by the subsystem or pathway that their identifiers have in BiGG, VMH, KEGG or MetaCyc, so a group may be only a fragment of its pathway.

reaction | equation | compartment | EC | gene rule | PMID
rxn02484: ATP:4-amino-5-hydroxymethyl-2-methylpyrimidine 5-phosphotransferase | ATP + Toxopyrimidine => ADP + 4-Amino-5-phosphomethyl-2-methylpyrimidine | cytosol | 2.7.1.49 | - | -
rxn03108: ATP:4-amino-2-methyl-5-phosphomethylpyrimidine phosphotransferase | ATP + 4-Amino-5-phosphomethyl-2-methylpyrimidine <=> ADP + 4-Amino-2-methyl-5-diphosphomethylpyrimidine | cytosol | 2.7.4.7 | - | -
rxn02305: 2-Methyl-4-amino-5-hydroxymethylpyrimidine-diphosphate:4-methyl-5- | H+ + 4-Methyl-5--2-phosphoethyl-thiazole + 4-Amino-2-methyl-5-diphosphomethylpyrimidine <=> PPi + Thiamine phosphate | cytosol | 2.5.1.3 | - | -
rxn01539: thiamin phosphatase, extracellular | H2O + Thiamine phosphate => Phosphate + H+ + Thiamin | cytosol | 3.1.3.-, 3.1.3.2 | - | -
rxn00440: ATP:thiamin pyrophosphotransferase | ATP + Thiamin => AMP + TPP | cytosol | 2.7.6.2 | - | -
rxn00436: Thiamin diphosphate phosphohydrolase | H2O + TPP => Phosphate + H+ + Thiamine phosphate | cytosol | 3.6.1.15 | - | -
rxn00437: ATP:thiamin pyrophosphotransferase | ATP + TPP <=> ADP + Thiamin triphosphate | cytosol | 2.7.4.15, 2.7.6.2 | - | -
rxn03075: ATP:4-methyl-5-(2-hydroxyethyl)-thiazole 2-phosphotransferase | ATP + 4-Methyl-5--2-hydroxyethyl-thiazole => ADP + 4-Methyl-5--2-phosphoethyl-thiazole | cytosol | 2.7.1.50 | - | -
rxn03909: 1-Deoxy-D-xylulose-5-phosphate pyruvate-lyase (carboxylating) | Pyruvate + H+ + Glyceraldehyde3-phosphate => CO2 + 1-deoxy-D-xylulose5-phosphate | cytosol | 2.2.1.7 | - | -
rxn07292: L-cysteine:[ThiI] sulfurtransferase | L-Cysteine + C15811 <=> L-Alanine + C15812 | cytosol | 2.8.1.7 | - | -